MapMan bin: Coenzyme metabolism > chlorophyll metabolism > chlorophyll catabolism > PAO-phyllobilin pathway > red chlorophyll catabolite reductase (RCCR)
Species: Setaria italica
Database: MapMan bin assignment (PLAZA 5.0)
Identifier: 7.13.2.5.4
Parent bin: Coenzyme metabolism > chlorophyll metabolism > chlorophyll catabolism > PAO-phyllobilin pathway

Genes assigned to this bin (1):
- Seita.9G249900
